L-lysine biosynthesis via DAP pathway in Stenotrophomonas maltophilia K279a

Class: Amino-acid biosynthesis. Proteins placed by automatic annotation (unreviewed entries).

Sub-pathway: (S)-tetrahydrodipicolinate from L-aspartate
Step 1 of 4: aspartate kinase (EC 2.7.2.4); homoserine dehydrogenase (EC 1.1.1.3). Genes: thrA (Smlt2156, B2FPL2)
  L-aspartate + ATP = 4-phospho-L-aspartate + ADP [RHEA:23776]
  L-homoserine + NAD(+) = L-aspartate 4-semialdehyde + NADH + H(+) [RHEA:15757]
  L-homoserine + NADP(+) = L-aspartate 4-semialdehyde + NADPH + H(+) [RHEA:15761]
Step 2 of 4: aspartate-semialdehyde dehydrogenase (EC 1.2.1.11). Genes: asd (Smlt3427, B2FNZ9)
  L-aspartate 4-semialdehyde + phosphate + NADP(+) = 4-phospho-L-aspartate + NADPH + H(+) [RHEA:24284]

Sub-pathway: LL-2,6-diaminopimelate from (S)-tetrahydrodipicolinate (succinylase route)
Step 1 of 3: 2,3,4,5-tetrahydropyridine-2,6-dicarboxylate N-succinyltransferase (EC 2.3.1.117). Genes: dapD (Smlt1515, B2FIB8)
  (S)-2,3,4,5-tetrahydrodipicolinate + succinyl-CoA + H2O = (S)-2-succinylamino-6-oxoheptanedioate + CoA [RHEA:17325]

Sub-pathway: DL-2,6-diaminopimelate from LL-2,6-diaminopimelate
Step 1 of 1: diaminopimelate epimerase (EC 5.1.1.7). Genes: dapF (Smlt4079, B2FUW0)
  (2S,6S)-2,6-diaminopimelate = meso-2,6-diaminopimelate [RHEA:15393]

Not placed at a step:
Other members. Genes: Smlt1168 (B2FSJ2)
